L-isoleucine biosynthesis in Roseicyclus elongatus DSM 19469

Class: Amino-acid biosynthesis. Proteins placed by automatic annotation (unreviewed entries).

Sub-pathway: 2-oxobutanoate from L-threonine
Step 1 of 1: threonine ammonia-lyase (EC 4.3.1.19). Genes: ilvA (roselon_01159, W8SLY9)
  L-threonine = 2-oxobutanoate + NH4(+) [RHEA:22108]

Sub-pathway: 2-oxobutanoate from pyruvate
Step 1 of 3: (R)-citramalate synthase (EC 2.3.3.21). Genes: roselon_03066 (W8RVU9)
  pyruvate + acetyl-CoA + H2O = (3R)-citramalate + CoA + H(+) [RHEA:19045]

Sub-pathway: L-isoleucine from 2-oxobutanoate
Step 1 of 4: acetolactate synthase (EC 2.2.1.6). Genes: roselon_03132 (W8RVW2), roselon_03129 (W8SSC2)
  2 pyruvate + H(+) = (2S)-2-acetolactate + CO2 [RHEA:25249]
Step 2 of 4: ketol-acid reductoisomerase (NADP(+)) (EC 1.1.1.86); ketol-acid reductoisomerase [NAD(P)(+)] (EC 1.1.1.383). Genes: ilvC (roselon_02078, W8RTB0)
  (2R)-2,3-dihydroxy-3-methylbutanoate + NADP(+) = (2S)-2-acetolactate + NADPH + H(+) [RHEA:22068]
  (2R,3R)-2,3-dihydroxy-3-methylpentanoate + NADP(+) = (S)-2-ethyl-2-hydroxy-3-oxobutanoate + NADPH + H(+) [RHEA:13493]
Step 4 of 4: branched-chain-amino-acid transaminase (EC 2.6.1.42). Genes: ilvE (roselon_01210, W8S486)
  L-isoleucine + 2-oxoglutarate = (S)-3-methyl-2-oxopentanoate + L-glutamate [RHEA:24801]
  L-leucine + 2-oxoglutarate = 4-methyl-2-oxopentanoate + L-glutamate [RHEA:18321]
  L-valine + 2-oxoglutarate = 3-methyl-2-oxobutanoate + L-glutamate [RHEA:24813]
